Complex: Predicted complex PTGDS-RNF183
Organism: Homo sapiens
Complex Portal accession: CPX-20452

Components:
PTGDS (Prostaglandin-H2 D-isomerase, UniProt P41222)
RNF183 (E3 ubiquitin-protein ligase RNF183, UniProt Q96D59)

hu.MAP: huMAP3_05206.1
Evidence: machine learning method evidence used in automatic assertion (ECO:0008004)